Organism: Microthyrium microscopicum. Proteins placed by automatic annotation (unreviewed entries).

Member: gluconokinase (EC 2.7.1.12). Genes: BT63DRAFT_426493 (A0A6A6U6R8)
  D-gluconate + ATP = 6-phospho-D-gluconate + ADP + H(+) [RHEA:19433]

Pathway: D-gluconate degradation (carbohydrate acid metabolism) in Microthyrium microscopicum.
